# Vitamin B6 metabolism - Sulfuriferula sp. AH1
KEGG pathway sulf00750
Organism: Sulfuriferula sp. AH1 (Prokaryotes > Bacteria > Betaproteobacteria > Sulfuriferula)
Projected from a reference pathway through KEGG orthologs, so not all of it need apply to this organism.
Class: Metabolism > Metabolism of cofactors and vitamins

Pyridoxal phosphate biosynthesis, erythrose-4P => pyridoxal-P (module M00124, partly present)
(1) D-Erythrose 4-phosphate <=> 4-Phospho-D-erythronate. Reaction R01825. No gene is listed for this step.
(2) 4-Phospho-D-erythronate <=> 2-Oxo-3-hydroxy-4-phosphobutanoate. Reaction R04210. No gene is listed for this step.
(3) 2-Oxo-3-hydroxy-4-phosphobutanoate <=> O-Phospho-4-hydroxy-L-threonine. O-Phospho-4-hydroxy-L-threonine + 2-Oxoglutarate <=> 2-Oxo-3-hydroxy-4-phosphobutanoate + L-Glutamate (R05085, EC 2.6.1.52). Catalysed by phosphoserine aminotransferase: CAP31_09930.
(4) O-Phospho-4-hydroxy-L-threonine => 2-Amino-3-oxo-4-phosphonooxybutyrate. O-Phospho-4-hydroxy-L-threonine + NAD+ <=> 2-Amino-3-oxo-4-phosphonooxybutyrate + NADH + H+ (R05681, EC 1.1.1.262). Catalysed by 4-hydroxythreonine-4-phosphate dehydrogenase: CAP31_01955.
(5) 2-Amino-3-oxo-4-phosphonooxybutyrate => 3-Amino-2-oxopropyl phosphate. 2-Amino-3-oxo-4-phosphonooxybutyrate <=> 3-Amino-2-oxopropyl phosphate + CO2 (R07406, EC 1.1.1.262). Catalysed by 4-hydroxythreonine-4-phosphate dehydrogenase: CAP31_01955.
(6) 3-Amino-2-oxopropyl phosphate => Pyridoxine phosphate. 3-Amino-2-oxopropyl phosphate + 1-Deoxy-D-xylulose 5-phosphate <=> Pyridoxine phosphate + Orthophosphate + 2 H2O (R05838, EC 2.6.99.2). Catalysed by pyridoxine 5-phosphate synthase: CAP31_04645.
(7) Pyridoxine phosphate => Pyridoxal phosphate. Reaction R00278. No gene is listed for this step.

Further reactions
* O-Phospho-4-hydroxy-L-threonine => 4-Hydroxy-L-threonine. O-Phospho-4-hydroxy-L-threonine + H2O <=> 4-Hydroxy-L-threonine + Orthophosphate (R05086, EC 4.2.3.1). Catalysed by threonine synthase: CAP31_03385.
